One subsystem of Gut microbiome atlas model msp_0623, a genome-scale metabolic model of Erysipelatoclostridium sp2 (metagenomic species pangenome msp_0623): 13 reactions.
The model file names no subsystems; reactions are grouped by the subsystem or pathway that their identifiers have in BiGG, VMH, KEGG or MetaCyc, so a group may be only a fragment of its pathway.

reaction | equation | compartment | EC | gene rule | PMID
ATP:oxaloacetate carboxy-lyase (transphosphorylating) | ATP + Oxaloacetate + H+ → ADP + CO2 + Phosphoenolpyruvate | cytosol | 4.1.1.49 | - | -
ATP:pyruvate O2-phosphotransferase | ADP + Phosphoenolpyruvate → ATP + Pyruvate | cytosol | 2.7.1.40 | - | -
pyruvate:thiamin diphosphate acetaldehydetransferase | Pyruvate + TPP + H+ → CO2 + 2-Hydroxyethyl-ThPP | cytosol | 1.2.4.1, 2.2.1.6, 4.1.1.1 | - | -
pyruvate:ferredoxin 2-oxidoreductase (CoA-acetylating) | CoA + Pyruvate + 2 Oxidizedferredoxin → CO2 + Acetyl-CoA + 2 H+ + 2 Reducedferredoxin | cytosol | 1.2.7.1 | - | -
Ethanol:NAD+ oxidoreductase | NAD + Ethanol ⇌ NADH + H+ + Acetaldehyde | cytosol | 1.1.1.1, 1.1.1.71 | - | -
alpha-D-Glucose 1-phosphate 1,6-phosphomutase | Glucose-1-phosphate ⇌ D-glucose-6-phosphate | cytosol | 5.4.2.2, 5.4.2.5 | - | -
D-Glyceraldehyde-3-phosphate ketol-isomerase | Glyceraldehyde3-phosphate ⇌ Glycerone-phosphate | cytosol | 5.3.1.1 | - | -
ATP:3-phospho-D-glycerate 1-phosphotransferase | ADP + 1,3-Bisphospho-D-glycerate → ATP + H+ + 3-Phosphoglycerate | cytosol | 2.7.2.3 | - | -
2-Phospho-D-glycerate 2,3-phosphomutase | 2-Phospho-D-glycerate ⇌ 3-Phosphoglycerate | cytosol | 5.4.2.1, 5.4.2.4 | - | -
alpha-D-Glucose 1-epimerase | D-Glucose ⇌ beta-D-Glucose | cytosol | 5.1.3.3 | - | -
ATP:D-glucose 6-phosphotransferase | ATP + beta-D-Glucose → ADP + beta-D-Glucose 6-phosphate | cytosol | 2.7.1.1, 2.7.1.2 | - | -
Arbutin 6-phosphate glucohydrolase | H2O + Arbutin-6P → Quinol + beta-D-Glucose 6-phosphate | cytosol | 3.2.1.86 | - | -
Salicin 6-phosphate glucohydrolase | H2O + Salicin-6P → beta-D-Glucose 6-phosphate + Saligenin | cytosol | 3.2.1.86 | - | -

Subsystem: Glycolysis / Gluconeogenesis